Protoporphyrin-IX biosynthesis in Hirondellea gigas

Class: Porphyrin-containing compound metabolism. Proteins placed by automatic annotation (unreviewed entries).

Sub-pathway: 5-aminolevulinate from glycine
Step 1 of 1: 5-aminolevulinate synthase (EC 2.3.1.37). Genes: A0A2P2I1F0, A0A2R5L1R4, A0A6A7G2A2, A0A6A7G9K5
  succinyl-CoA + glycine + H(+) = 5-aminolevulinate + CO2 + CoA [RHEA:12921]

Sub-pathway: coproporphyrinogen-III from 5-aminolevulinate
Step 1 of 4: porphobilinogen synthase (EC 4.2.1.24). Genes: A0A2P2I8E7, A0A6A7G1P2
  2 5-aminolevulinate = porphobilinogen + 2 H2O + H(+) [RHEA:24064]
Step 3 of 4: uroporphyrinogen-III synthase (EC 4.2.1.75). Genes: A0A2P2ICF9
  hydroxymethylbilane = uroporphyrinogen III + H2O [RHEA:18965]
Step 4 of 4: uroporphyrinogen decarboxylase (EC 4.1.1.37). Genes: A0A2P2I6N4
  uroporphyrinogen III + 4 H(+) = coproporphyrinogen III + 4 CO2 [RHEA:19865]
  uroporphyrinogen I + 4 H(+) = coproporphyrinogen I + 4 CO2 [RHEA:31239]

Sub-pathway: protoporphyrin-IX from protoporphyrinogen-IX
Step 1 of 1: protoporphyrinogen oxidase (EC 1.3.3.4). Genes: A0A2P2HZU9, A0A6A7FRL0
  protoporphyrinogen IX + 3 O2 = protoporphyrin IX + 3 H2O2 [RHEA:25576]

Not placed at a step:
Other members. Genes: A0A2P2IAK4, A0A2P2ICW5, A0A6A7G1I0, A0A6A7G2M6, A0A6A7G9G8, A0A6A7GA43
